# acebutolol pharmacodynamics pathway

Organism: Chlorocebus sabaeus
Source: Rat Genome Database Pathway Ontology annotations
Evidence codes: ISO sequence orthology

The pathway of acebutolol-target interaction and of the biochemical or physiological responses to drug. The drug is a selective antagonist of beta adrenergic type 1 receptor. Genetic variations can cause differences in the response of the organism to the drug.

Genes annotated directly: ISO from SMPDB (59):
ATP1A4, KCNE2, PLCB1, TNNT1, KCNE1, TNNI3, PLN, CACNB1, CACNA1G, ATP1B2, KCNH2, TNNI2, DLG1, CACNA1H, PRKACA, KCNJ5, TPM1, CACNA1C, TNNT3, CACNA2D2, TNNC2, ATP1B4, ABCC8, SNTB1, TPM2,
ATP1A1, ATP1B3, ITPR1, KCNJ8, TNNT2, KCNJ3, ABCC9, KCNK1, AGTR1, KCNJ11, ADRB1, SNTB2, HCN4, SLC8A1, TNNC1, RYR2, CHRM2, KCNA5, ATP1B1, CALM1, FXYD2, SNTA1, ATP2A2, PRKAR1A, ATP1A3,
KCND3, SCN5A, ATP1A2, TNNI1, KCNIP2, MYLK, KCNJ4, KCNQ1, KCNJ2

Identifier: PW:0002171
Parent terms: is a acebutolol drug pathway
